UMP biosynthesis via de novo pathway in Bifidobacterium criceti

Class: Pyrimidine metabolism. Proteins placed by automatic annotation (unreviewed entries).

Sub-pathway: (S)-dihydroorotate from bicarbonate
Step 1 of 3: carbamoyl-phosphate synthase (glutamine-hydrolyzing) (EC 6.3.5.5); glutaminase (EC 3.5.1.2). Genes: carA (B1526_0403, A0A2A2EH42)
  hydrogencarbonate + L-glutamine + 2 ATP + H2O = carbamoyl phosphate + L-glutamate + 2 ADP + phosphate + 2 H(+) [RHEA:18633]
  L-glutamine + H2O = L-glutamate + NH4(+) [RHEA:15889]
Step 1 of 3: carbamoyl-phosphate synthase (glutamine-hydrolyzing) (EC 6.3.5.5); carbamoyl-phosphate synthase (ammonia) (EC 6.3.4.16). Genes: carB (B1526_0402, A0A2A2EGV8)
  hydrogencarbonate + L-glutamine + 2 ATP + H2O = carbamoyl phosphate + L-glutamate + 2 ADP + phosphate + 2 H(+) [RHEA:18633]
  hydrogencarbonate + NH4(+) + 2 ATP = carbamoyl phosphate + 2 ADP + phosphate + 2 H(+) [RHEA:18029]
Step 2 of 3: aspartate carbamoyltransferase (EC 2.1.3.2). Genes: pyrB (B1526_1160, A0A2A2EEN7)
  carbamoyl phosphate + L-aspartate = N-carbamoyl-L-aspartate + phosphate + H(+) [RHEA:20013]

Sub-pathway: UMP from orotate
Step 1 of 2: orotate phosphoribosyltransferase (EC 2.4.2.10). Genes: pyrE (B1526_1154, A0A2A2EEI2)
  orotidine 5'-phosphate + diphosphate = orotate + 5-phospho-alpha-D-ribose 1-diphosphate [RHEA:10380]
Step 2 of 2: orotidine-5'-phosphate decarboxylase (EC 4.1.1.23). Genes: pyrF (B1526_1157, A0A2A2EDY0), B1526_0401 (A0A2A2EH02)
  orotidine 5'-phosphate + H(+) = UMP + CO2 [RHEA:11596]

Not placed at a step:
Member. Genes: pyrD (B1526_1155, A0A2A2EER8)
  (S)-dihydroorotate + A = orotate + AH2 [RHEA:18073]
